Organism: Petunia axillaris
Source: MapMan bin assignment (PLAZA 5.0)

Genes assigned to this bin (1):
- Peaxi162Scf00325g00071

MapMan bin: External stimuli response > light > UV-A/blue light > phototropin-mediated photoperception > regulator kinase (BLUS)
Identifier: 26.1.2.2.2
Parent bin: External stimuli response > light > UV-A/blue light > phototropin-mediated photoperception
